Organism: Rosa multiflora
Source: RmultifloraCyc enzyme list, placed on PMN pathways by enzyme name (computationally predicted pathway/genome database)

Steps:
1. β-L-arabinopyranose + ATP => β-L-arabinose 1-phosphate + ADP + H+ (EC 2.7.1.46)
   enzyme: arabinose kinase, encoded by RMU_SC0002782.1_G000020
2. H+ + β-L-arabinose 1-phosphate + UTP => UDP-β-L-arabinopyranose + diphosphate (EC 2.7.7.37)
   no enzyme is linked to this step in the database

Genes (1): RMU_SC0002782.1_G000020

Pathway name: UDP-β-L-arabinose biosynthesis II (from β-L-arabinose)

Identifier: PWY-82
Synonyms: UDP-L-arabinose biosynthesis (salvage pathway)
Pathway class: UDP-sugar Biosynthesis
Evidence in the reference record: experimental
References: PMID 14426659, 10517829, 15326166

Summary (from the reference record of this pathway):
General Information: L-Arabinose, the 4-epimer of D-xylose, is a monosaccharide found primarily in plants. It is mainly present in cell wall polymers such as pectic (rhamnogalacturonan I, rhamnogalacturonan II) and hemicellulosic (xylan, xyloglucan) components, as well as in the glycosyl-moieties of proteins such as arabinogalactan proteins and extensions [PMID 10517829, 10640355]. Although little is known of the incorporation of arabinose into these polymers or the contribution of the arabinosyl-substituents to the functions of the wall polymers, it has been demonstrated that arabinose-containing polymers are derived from UDP-L-arabinose, the activated sugar used by arabinosyltransferases. The formation of UDP-L-arabinose occurs via two routes: a) a salvage pathway leading to the formation of UDP-L-arabinose from free arabinose (this pathway), and b) a de novo synthesis route involving the epimerisation of UDP-D-xylose by a UDP-D-xylose 4-epimerase (UDP-β-L-arabinose biosynthesis I (from UDP-α-D-xylose)). In plants, the primary role of the sugar salvage pathways is presumed to be in the recycling of sugars derived from the turnover of macromolecules such as polysaccharides, galactolipids and proteoglycans, which have sugar components. Key Notes on the Enzymes: Numerous bacterial, fungal, and mammalian sugar kinase genes have been isolated and have led to the identification of three evolutionarily distinct gene families: hexokinase, ribokinase and galactokinase families. In plants, few enzymes of the galactokinase have been described: both galactokinase and arabinokinase activities have been reported in cell-free preparations from seedlings of Phaseolus aureus [PMID 14426659, 165743]; additionally, the Arabidopsis thaliana ARA1 gene encoding an arabinose kinase (its activity was detected in crude extracts) has been cloned. The formation of UDP-L-arabinose at the end of the salvage pathway is achieved by a UDP-L-arabinose pyrophosphorylase. An enzyme with such activity has been purified from pea sprouts. This enzyme (USP for 'UDP-sugar pyrophosphorylase') was shown to have a broad range of monosaccharide substrates [PMID 15326166]. Important Note: In cell wall the majority of arabinose is in a furanose, not pyranose, configuration.
